A KEGG organism pathway
Organism: Neisseria cinerea (Prokaryotes > Bacteria > Betaproteobacteria > Neisseria)
Derived from the reference map by orthology, which does not show that the pathway is active here.

## Reaction sequence 1 (genes listed for only part of it)
(1) 3-Phospho-D-glycerate => 3-Phosphonooxypyruvate. Reaction R01513. No gene is listed for this step.
(2) 3-Phosphonooxypyruvate => O-Phospho-L-serine. O-Phospho-L-serine + 2-Oxoglutarate <=> 3-Phosphonooxypyruvate + L-Glutamate (R04173, EC 2.6.1.52). Catalysed by phosphoserine aminotransferase: serC (NCTC10294_01103).
(3) O-Phospho-L-serine => L-Serine. O-Phospho-L-serine + H2O <=> L-Serine + Orthophosphate (R00582, EC 3.1.3.3). Catalysed by phosphoserine phosphatase: serB (NCTC10294_01222).

## Reaction sequence 2 (genes listed for only part of it)
(1) Formaldehyde => Glycerone. Reaction R01440. No gene is listed for this step.
(2) Glycerone => Glycerone phosphate. Reaction R01011. No gene is listed for this step.
(3) Glycerone phosphate <=> D-Fructose 1,6-bisphosphate. D-Fructose 1,6-bisphosphate <=> Glycerone phosphate + D-Glyceraldehyde 3-phosphate (R01068, EC 4.1.2.13). Catalysed by fructose-bisphosphate aldolase, class II: fda (NCTC10294_00011).
(4) D-Fructose 1,6-bisphosphate => D-Fructose 6-phosphate. D-Fructose 1,6-bisphosphate + H2O <=> D-Fructose 6-phosphate + Orthophosphate (R00762, EC 3.1.3.11). Catalysed by fructose-1,6-bisphosphatase I: fbp_1 (NCTC10294_00784).

## Further reactions
- Glycine => L-Serine. 5,10-Methylenetetrahydrofolate + Glycine + H2O <=> Tetrahydrofolate + L-Serine (R00945, EC 2.1.2.1). Catalysed by glycine hydroxymethyltransferase: glyA (NCTC10294_00786).
- Hydroxypyruvate => D-Glycerate. D-Glycerate + NAD+ <=> Hydroxypyruvate + NADH + H+ (R01388, EC 1.1.1.29). Catalysed by glycerate dehydrogenase: hprA (NCTC10294_01581).
- 2-Phospho-D-glycerate <=> Phosphoenolpyruvate. 2-Phospho-D-glycerate <=> Phosphoenolpyruvate + H2O (R00658, EC 4.2.1.11). Catalysed by enolase 1/2/3: eno (NCTC10294_00801).
- Phosphoenolpyruvate => Oxaloacetate. Orthophosphate + Oxaloacetate <=> H2O + Phosphoenolpyruvate + CO2 (R00345, EC 4.1.1.31). Catalysed by phosphoenolpyruvate carboxylase: ppc (NCTC10294_01383).
- Acetate <=> Acetyl phosphate. ATP + Acetate <=> ADP + Acetyl phosphate (R00315, EC 2.7.2.1). Catalysed by acetate kinase: ackA (NCTC10294_00995).
- Acetyl phosphate <=> Acetyl-CoA. Acetyl-CoA + Orthophosphate <=> CoA + Acetyl phosphate (R00230, EC 2.3.1.8). Catalysed by phosphate acetyltransferase: pta (NCTC10294_00279).
- L-Serine => 5,10-Methylenetetrahydromethanopterin. L-Serine + 5,6,7,8-Tetrahydromethanopterin <=> 5,10-Methylenetetrahydromethanopterin + Glycine + H2O (R09099, EC 2.1.2.1). Catalysed by glycine hydroxymethyltransferase: glyA.
- 2-Phospho-D-glycerate <=> 3-Phospho-D-glycerate (R01518, EC 5.4.2.11). Catalysed by 2,3-bisphosphoglycerate-dependent phosphoglycerate mutase: gpmA (NCTC10294_01080).
- Pyruvate => Phosphoenolpyruvate. ATP + Pyruvate + H2O <=> AMP + Phosphoenolpyruvate + Orthophosphate (R00199, EC 2.7.9.2). Catalysed by pyruvate, water dikinase: ppsA (NCTC10294_00270).
- S-(Hydroxymethyl)glutathione => S-Formylglutathione. S-(Hydroxymethyl)glutathione + NAD+ <=> S-Formylglutathione + NADH + H+ (R06983, EC 1.1.1.284). Catalysed by S-(hydroxymethyl)glutathione dehydrogenase / alcohol dehydrogenase: adhC (NCTC10294_00817).
- S-Formylglutathione => Formate. S-Formylglutathione + H2O <=> Formate + Glutathione (R00527, EC 3.1.2.12). Catalysed by S-formylglutathione hydrolase: NCTC10294_00818.

This pathway is Methane metabolism - Neisseria cinerea.
KEGG pathway ncz00680
Class: Metabolism > Energy metabolism

Methane is metabolized principally by methanotrophs and methanogens in the global carbon cycle. Methanotrophs consume methane as the only source of carbon, while methanogens produce methane as a metabolic byproduct. Methylotrophs, which are microorganisms that can obtain energy for growth by oxidizing one-carbon compounds, such as methanol and methane, are situated between methanotrophs and methanogens. Methanogens can obtain energy for growth by converting a limited number of substrates to methane under anaerobic conditions. Three types of methanogenic pathways are known: CO2 to methane, methanol to methane, and acetate to methane. Methanogens use 2-mercaptoethanesulfonate (CoM; coenzyme M) as the terminal methyl carrier in methanogenesis and have four enzymes for CoM biosynthesis. Coenzyme B-Coenzyme M heterodisulfide reductase (Hdr), requiring for the final reaction steps of methanogenic pathway, is divided into two types: cytoplasmic HdrABC in most methanogens and membrane-bound HdrED in Methanosarcina species. In methanotrophs and methyltrophs methane is oxidized to form formaldehyde, which is at the diverging point for further oxidation to CO2 for energy source and assimilation for biosynthesis. There are three pathways that convert formaldehyde to C2 or C3 compounds: serine pathway, ribulose monophosphate pathway, and xylulose monophosphate pathway. The first two pathways are found in prokaryotes and the third is found in yeast. As a special case of methylotrophs, various amines can be used as carbon sources in trimethylamine metabolism.
